(R)-mevalonate degradation in Epilithonimonas bovis DSM 19482

Class: Metabolic intermediate metabolism. Proteins placed by automatic annotation (unreviewed entries).

Sub-pathway: (S)-3-hydroxy-3-methylglutaryl-CoA from (R)-mevalonate
Step 1 of 1: hydroxymethylglutaryl-CoA reductase (EC 1.1.1.88). Genes: SAMN05660493_00564 (A0A1U7PQM1)
  (R)-mevalonate + 2 NAD(+) + CoA = (3S)-3-hydroxy-3-methylglutaryl-CoA + 2 NADH + 2 H(+) [RHEA:14833]
